Organism: Vespertiliibacter pulmonis. Proteins placed by automatic annotation (unreviewed entries).

Sub-pathway: XMP from xanthine
Step 1 of 1: xanthine phosphoribosyltransferase (EC 2.4.2.22); hypoxanthine phosphoribosyltransferase (EC 2.4.2.8). Genes: gpt (EDC46_0693, A0A3N4W9S2)
  XMP + diphosphate = xanthine + 5-phospho-alpha-D-ribose 1-diphosphate [RHEA:10800]
  IMP + diphosphate = hypoxanthine + 5-phospho-alpha-D-ribose 1-diphosphate [RHEA:17973]
  GMP + diphosphate = guanine + 5-phospho-alpha-D-ribose 1-diphosphate [RHEA:25424]

Pathway: XMP biosynthesis via salvage pathway (purine metabolism) in Vespertiliibacter pulmonis.
